EMBL GEMs Gallionella capsiferriformans ES 2: Valine, leucine and isoleucine degradation
Organism: Gallionella capsiferriformans ES 2
3 reactions and 2 genes.
The model file names no subsystems; reactions are grouped by the subsystem or pathway that their identifiers have in BiGG, VMH, KEGG or MetaCyc, so a group may be only a fragment of its pathway.

- H2O + Trans-2-Methylbut-2-enoyl-CoA <-> (S)-3-Hydroxy-2-methylbutyryl-CoA in the cytosol. 2 Methylprop 2 enoyl CoA  2 Methylbut 2 enoyl CoA (EC 4.2.1.17), no gene assigned.
- NAD+ + (S)-3-Hydroxy-2-methylbutyryl-CoA <-> H+ + NADH + 2-Methyl-3-acetoacetyl-CoA in the cytosol. 3 hydroxyacyl CoA dehydrogenase  2 Methylacetoacetyl CoA (EC 1.1.1.35), encoded by WP_013293804.1.
- CoA + 2-Methyl-3-acetoacetyl-CoA -> Acetyl-CoA + Propanoyl-CoA in the cytosol. 2-Methylacetyl-CoA thiolase (EC 2.3.1.9), encoded by WP_013293803.1.

Genes: WP_013293804.1, WP_013293803.1